Folate Metabolism in Alcanivorax dieselolei B5
Subsystem of EMBL GEMs Alcanivorax dieselolei B5, a genome-scale metabolic model of Alcanivorax dieselolei B5. It holds 11 reactions and 9 genes.
The model file names no subsystems; reactions are grouped by the subsystem or pathway that their identifiers have in BiGG, VMH, KEGG or MetaCyc, so a group may be only a fragment of its pathway.

1. Alkaline phosphatase  Dihydroneopterin, EC 3.1.3.1
   2-Amino-4-hydroxy-6-(erythro-1,2,3-trihydroxypropyl)dihydropteridine triphosphate + 3 H2O → Dihydroneopterin + 2 H+ + 3 Phosphate  (cytosol)
   Genes: WP_014993148.1

2. Dihydrofolate reductase
   7,8-Dihydrofolate + NADP+ ⇌ NADPH + Folate  (cytosol)
   Genes: WP_014992835.1

3. Glycolaldehyde dehydrogenase, EC 1.2.1.21
   Glycolaldehyde + H2O + NAD+ → Glycolate + 2 H+ + NADH  (cytosol)
   Genes: WP_014995199.1

4. 2-amino-4-hydroxy-6-hydroxymethyldihydropteridine diphosphokinase
   ATP + 2 Amino 4 hydroxy 6 hydroxymethyl 7 8 dihydropteridine → AMP + H+ + 2 Amino 4 hydroxy 6 hydroxymethyl 7 8 dihydropteridine diphosphate  (cytosol)

5. Dihydropteroate synthase, EC 2.5.1.15
   4-Aminobenzoate + 2 Amino 4 hydroxy 6 hydroxymethyl 7 8 dihydropteridine diphosphate → Dihydropteroate + Diphosphate  (cytosol)
   Genes: WP_014996177.1

6. Methylenetetrahydrofolate dehydrogenase (NADP), EC 1.5.1.5
   5,10-Methylenetetrahydrofolate + NADP+ ⇌ 5,10-Methenyltetrahydrofolate + NADPH  (cytosol)
   Genes: WP_014994728.1

7. Methenyltetrahydrofolate cyclohydrolase, EC 3.5.4.9
   H2O + 5,10-Methenyltetrahydrofolate ⇌ 10-Formyltetrahydrofolate + H+  (cytosol)
   Genes: WP_014994728.1

8. Formyltetrahydrofolate deformylase, EC 3.5.1.10
   10-Formyltetrahydrofolate + H2O → Formate + H+ + 5,6,7,8-Tetrahydrofolate  (cytosol)
   Genes: WP_014995164.1

9. Tetrahydrofolate aminomethyltransferase, EC 2.1.2.10
   H2O + 5,10-Methenyltetrahydrofolate → 5-Formyltetrahydrofolate + H+  (cytosol)
   Genes: WP_014993180.1

10. Aminomethyltransferase, EC 2.1.2.10
   5-Formyltetrahydrofolate + H+ → H2O + 5,10-Methenyltetrahydrofolate  (cytosol)
   Genes: WP_014992649.1

11. 5 10 methylenetetrahydrofolatereductase  NADPH, EC 1.5.1.20
   2 H+ + 5,10-Methylenetetrahydrofolate + NADPH → 5-Methyltetrahydrofolate + NADP+  (cytosol)
   Genes: WP_014992619.1

Genes: WP_014993148.1, WP_014992835.1, WP_014996177.1, WP_014992649.1, WP_014995164.1, WP_014995199.1, WP_014994728.1, WP_014992619.1, WP_014993180.1